Organism: Faecalibacterium langellae. Proteins placed by automatic annotation (unreviewed entries).

Sub-pathway: prephenate from chorismate
Step 1 of 1: chorismate mutase (EC 5.4.99.5); prephenate dehydratase (EC 4.2.1.51). Genes: CGS46_04760 (A0A2A6ZD50)
  chorismate = prephenate [RHEA:13897]
  prephenate + H(+) = 3-phenylpyruvate + CO2 + H2O [RHEA:21648]

Pathway: prephenate biosynthesis (metabolic intermediate biosynthesis) in Faecalibacterium langellae.
